Organism: Trifolium subterraneum. Proteins placed by automatic annotation (unreviewed entries).

Member: 3-hydroxyisobutyrate dehydrogenase (EC 1.1.1.31). Genes: TSUD_377450 (A0A2Z6MI67)
  3-hydroxy-2-methylpropanoate + NAD(+) = 2-methyl-3-oxopropanoate + NADH + H(+) [RHEA:17681]

Pathway: L-valine degradation (amino-acid degradation) in Trifolium subterraneum.
